EMBL GEMs Psychroflexus gondwanensis ACAM 44: Fatty acid synthesis
Organism: Psychroflexus gondwanensis ACAM 44
3 reactions and 2 genes.
The model file names no subsystems; reactions are grouped by the subsystem or pathway that their identifiers have in BiGG, VMH, KEGG or MetaCyc, so a group may be only a fragment of its pathway.

1. B-ketoacyl synthetase (octadecanoate) (KAS13), EC 2.3.1.41
   Acetyl-CoA + 23 H+ + 8 Malonyl-CoA + 16 NADPH => 8 CO2 + 9 CoA + 7 H2O + 16 NADP+ + Octadecanoate (n-C18:0)  (cytosol)
   Genes: WP_003438966.1 and WP_003443661.1

2. B-ketoacyl synthetase (n-C18:1) (KAS17)
   Acetyl-CoA + 22 H+ + 8 Malonyl-CoA + 15 NADPH => 8 CO2 + 9 CoA + 7 H2O + 15 NADP+ + Octadecenoate (n-C18:1)  (cytosol)
   Genes: WP_003438966.1 and WP_003443661.1

3. B-ketoacyl synthetase (n-C16:1) (KAS7)
   Acetyl-CoA + 19 H+ + 7 Malonyl-CoA + 13 NADPH => 7 CO2 + 8 CoA + 6 H2O + Hexadecenoate (n-C16:1) + 13 NADP+  (cytosol)
   Genes: WP_003438966.1 and WP_003443661.1